Organism: Petunia axillaris
Source: MapMan bin assignment (PLAZA 5.0)

Genes assigned to this bin (2):
- Peaxi162Scf00793g00323
- Peaxi162Scf00978g00036

MapMan bin: RNA biosynthesis > RNA polymerase III-dependent transcription > TFIIIb transcription factor complex > component BRF1
Identifier: 15.4.3.1
Parent bin: RNA biosynthesis > RNA polymerase III-dependent transcription > TFIIIb transcription factor complex
